A KEGG organism pathway
Organism: Neofusicoccum parvum (Eukaryotes > Fungi > Ascomycetes > Dothideomycetes)
The steps and any description are KEGG's general ones. This genome's genes are matched to them by orthology.

## Reaction sequence 1
1) Phosphatidylethanolamine => Phosphatidyl-N-methylethanolamine. S-Adenosyl-L-methionine + Phosphatidylethanolamine <=> S-Adenosyl-L-homocysteine + Phosphatidyl-N-methylethanolamine (R02056, EC 2.1.1.17). Catalysed by phosphatidylethanolamine/phosphatidyl-N-methylethanolamine N-methyltransferase: UCRNP2_7201; phosphatidylethanolamine N-methyltransferase: UCRNP2_7066.
2) Phosphatidyl-N-methylethanolamine => Phosphatidyl-N-dimethylethanolamine. S-Adenosyl-L-methionine + Phosphatidyl-N-methylethanolamine <=> S-Adenosyl-L-homocysteine + Phosphatidyl-N-dimethylethanolamine (R03424, EC 2.1.1.71). Catalysed by phosphatidylethanolamine/phosphatidyl-N-methylethanolamine N-methyltransferase: UCRNP2_7201.
3) Phosphatidyl-N-dimethylethanolamine => Phosphatidylcholine. S-Adenosyl-L-methionine + Phosphatidyl-N-dimethylethanolamine <=> S-Adenosyl-L-homocysteine + Phosphatidylcholine (R01320, EC 2.1.1.71). Catalysed by phosphatidylethanolamine/phosphatidyl-N-methylethanolamine N-methyltransferase: UCRNP2_7201.

## Reaction sequence 2
1) Ethanolamine => Ethanolamine phosphate. ATP + Ethanolamine <=> ADP + Ethanolamine phosphate (R01468, EC 2.7.1.82). Catalysed by ethanolamine kinase: UCRNP2_9598.
2) Ethanolamine phosphate => CDP-ethanolamine. CTP + Ethanolamine phosphate <=> Diphosphate + CDP-ethanolamine (R02038, EC 2.7.7.14). Catalysed by ethanolamine-phosphate cytidylyltransferase: UCRNP2_2484.
3) CDP-ethanolamine => Phosphatidylethanolamine. CDP-ethanolamine + 1,2-Diacyl-sn-glycerol <=> CMP + Phosphatidylethanolamine (R02057, EC 2.7.8.1). Catalysed by ethanolaminephosphotransferase: UCRNP2_9271, UCRNP2_1312.

## Reaction sequence 3
1) Phosphatidate => CDP-diacylglycerol. CTP + Phosphatidate <=> Diphosphate + CDP-diacylglycerol (R01799, EC 2.7.7.41). Catalysed by phosphatidate cytidylyltransferase: UCRNP2_3387.
2) CDP-diacylglycerol => Phosphatidylserine. CDP-diacylglycerol + L-Serine <=> CMP + Phosphatidylserine (R01800, EC 2.7.8.8). Catalysed by CDP-diacylglycerol---serine O-phosphatidyltransferase: UCRNP2_10206.
3) Phosphatidylserine => Phosphatidylethanolamine. Phosphatidylserine <=> Phosphatidylethanolamine + CO2 (R02055, EC 4.1.1.65). Catalysed by phosphatidylserine decarboxylase: UCRNP2_6219, UCRNP2_10129, UCRNP2_3277.

## Reaction sequence 4 (genes listed for only part of it)
1) Choline => Choline phosphate. ATP + Choline <=> ADP + Choline phosphate (R01021, EC 2.7.1.32). Catalysed by choline kinase: UCRNP2_5999.
2) Choline phosphate => CDP-choline. CTP + Choline phosphate <=> Diphosphate + CDP-choline (R01890, EC 2.7.7.15). Catalysed by choline-phosphate cytidylyltransferase: UCRNP2_7286.
3) CDP-choline => Phosphatidylcholine. Reaction R01321. No gene is listed for this step.

## Further reactions
Acetylcholine => Choline. Acetylcholine + H2O <=> Choline + Acetate (R01026, EC 3.1.1.7). Catalysed by acetylcholinesterase: UCRNP2_5176, UCRNP2_1532.
Phosphatidylcholine => Phosphatidate. Phosphatidylcholine + H2O <=> Phosphatidate + Choline (R01310, EC 3.1.4.4). Catalysed by phospholipase D1/2: UCRNP2_3426, UCRNP2_5433, UCRNP2_7414.
Phosphatidate => 1,2-Diacyl-sn-glycerol. Phosphatidate + H2O <=> 1,2-Diacyl-sn-glycerol + Orthophosphate (R02239, EC 3.1.3.4). Catalysed by phosphatidate phosphatase LPIN: UCRNP2_5390; diacylglycerol diphosphate phosphatase / phosphatidate phosphatase: UCRNP2_8648, UCRNP2_6115.
1,2-Diacyl-sn-glycerol => Diacylglycerylhomoserine. 1,2-Diacyl-sn-glycerol + S-Adenosyl-L-methionine <=> Diacylglycerylhomoserine + 5'-Methylthioadenosine (R09072). Catalysed by betaine lipid synthase: UCRNP2_4121.
Diacylglycerylhomoserine => Diacylglyceryl-N,N,N-trimethylhomoserine. Diacylglycerylhomoserine + 3 S-Adenosyl-L-methionine <=> Diacylglyceryl-N,N,N-trimethylhomoserine + 3 S-Adenosyl-L-homocysteine (R09073). Catalysed by betaine lipid synthase: UCRNP2_4121.
1,2-Diacyl-sn-glycerol => Phosphatidate. CTP + 1,2-Diacyl-sn-glycerol <=> CDP + Phosphatidate (R09944, EC 2.7.1.174). Catalysed by diacylglycerol kinase (CTP): UCRNP2_7212.
Phosphatidylcholine => Choline phosphate + 1,2-Diacyl-sn-glycerol. Phosphatidylcholine + H2O <=> 1,2-Diacyl-sn-glycerol + Choline phosphate (R01312, EC 3.1.4.3). Catalysed by phospholipase C: UCRNP2_3699.
Phosphatidylcholine => 1-Acyl-sn-glycero-3-phosphocholine. Phosphatidylcholine + H2O <=> 1-Acyl-sn-glycero-3-phosphocholine + Fatty acid (R01315, EC 3.1.1.4). Catalysed by TAG lipase / steryl ester hydrolase / phospholipase A2 / LPA acyltransferase: UCRNP2_4349; cytosolic phospholipase A2: UCRNP2_3425.
1-Acyl-sn-glycero-3-phosphocholine => Phosphatidylcholine. Acyl-CoA + 1-Acyl-sn-glycero-3-phosphocholine <=> CoA + Phosphatidylcholine (R01318, EC 2.3.1.23). Catalysed by lysophospholipid acyltransferase: UCRNP2_6951.
sn-Glycero-3-phosphocholine => sn-Glycerol 3-phosphate + Choline. sn-Glycero-3-phosphocholine + H2O <=> Choline + sn-Glycerol 3-phosphate (R01030, EC 3.1.4.46). Catalysed by glycerophosphodiester phosphodiesterase: UCRNP2_1159.
sn-Glycerol 3-phosphate <=> Glycerone phosphate. sn-Glycerol 3-phosphate + NAD+ <=> Glycerone phosphate + NADH + H+ (R00842, EC 1.1.1.8). Catalysed by glycerol-3-phosphate dehydrogenase (NAD+): UCRNP2_4031.
Acylglycerone phosphate => 1-Acyl-sn-glycerol 3-phosphate. 1-Acyl-sn-glycerol 3-phosphate + NADP+ <=> Acylglycerone phosphate + NADPH + H+ (R02756, EC 1.1.1.101). Catalysed by 1-acylglycerone phosphate reductase: UCRNP2_717.
1-Acyl-sn-glycerol 3-phosphate => Phosphatidate. Phosphatidate + CoA <=> 1-Acyl-sn-glycerol 3-phosphate + Acyl-CoA (R02241, EC 2.3.1.51). Catalysed by lysophosphatidate acyltransferase: UCRNP2_3857; lysophospholipid acyltransferase: UCRNP2_6951; TAG lipase / steryl ester hydrolase / phospholipase A2 / LPA acyltransferase: UCRNP2_4349; 1-acylglycerol-3-phosphate O-acyltransferase: UCRNP2_1669.
sn-Glycerol 3-phosphate <=> Glycerone phosphate. sn-Glycerol 3-phosphate + FAD <=> Glycerone phosphate + FADH2 (R00848, EC 1.1.5.3). Catalysed by glycerol-3-phosphate dehydrogenase: UCRNP2_3123.
sn-Glycerol 3-phosphate => 1-Acyl-sn-glycerol 3-phosphate. sn-Glycerol 3-phosphate + Acyl-CoA <=> 1-Acyl-sn-glycerol 3-phosphate + CoA (R00851, EC 2.3.1.15). Catalysed by glycerol-3-phosphate O-acyltransferase / dihydroxyacetone phosphate acyltransferase: UCRNP2_3509, UCRNP2_3087.
Phosphatidylethanolamine => Phosphatidate. Phosphatidylethanolamine + H2O <=> Ethanolamine + Phosphatidate (R02051, EC 3.1.4.4). Catalysed by phospholipase D1/2: UCRNP2_3426, UCRNP2_5433, UCRNP2_7414.
Phosphatidylethanolamine => Ethanolamine phosphate + 1,2-Diacyl-sn-glycerol. Phosphatidylethanolamine + H2O <=> 1,2-Diacyl-sn-glycerol + Ethanolamine phosphate (R02052, EC 3.1.4.3). Catalysed by phospholipase C: UCRNP2_3699.
Phosphatidylethanolamine => 1-Acyl-sn-glycero-3-phosphoethanolamine. Phosphatidylethanolamine + H2O <=> 1-Acyl-sn-glycero-3-phosphoethanolamine + Fatty acid (R02053, EC 3.1.1.4). Catalysed by TAG lipase / steryl ester hydrolase / phospholipase A2 / LPA acyltransferase: UCRNP2_4349; cytosolic phospholipase A2: UCRNP2_3425.
sn-Glycero-3-phosphoethanolamine => Ethanolamine + sn-Glycerol 3-phosphate. sn-Glycero-3-phosphoethanolamine + H2O <=> Ethanolamine + sn-Glycerol 3-phosphate (R01470, EC 3.1.4.46). Catalysed by glycerophosphodiester phosphodiesterase: UCRNP2_1159.
1-Acyl-sn-glycero-3-phosphoethanolamine => Phosphatidylethanolamine. Phosphatidylethanolamine + CoA <=> 1-Acyl-sn-glycero-3-phosphoethanolamine + Acyl-CoA (R04480, EC 2.3.1.23). Catalysed by lysophospholipid acyltransferase: UCRNP2_6951.
CDP-diacylglycerol => Phosphatidylglycerophosphate. CDP-diacylglycerol + sn-Glycerol 3-phosphate <=> CMP + Phosphatidylglycerophosphate (R01801, EC 2.7.8.5). Catalysed by CDP-diacylglycerol---glycerol-3-phosphate 3-phosphatidyltransferase: UCRNP2_2508.
Phosphatidylglycerol => 1,2-Diacyl-sn-glycerol + 1,2-Diacyl-sn-glycerol. Phosphatidylglycerol + H2O <=> 1,2-Diacyl-sn-glycerol + sn-Glycerol 3-phosphate (R02027, EC 3.1.4.3). Catalysed by phospholipase C: UCRNP2_3699.
CDP-diacylglycerol + Phosphatidylglycerol => Cardiolipin. Phosphatidylglycerol + CDP-diacylglycerol <=> Cardiolipin + CMP (R02030, EC 2.7.8.41). Catalysed by cardiolipin synthase (CMP-forming): UCRNP2_923.
Cardiolipin => Monolysocardiolipin. Cardiolipin + H2O <=> Monolysocardiolipin + Fatty acid (R09038, EC 3.1.1.-). Catalysed by cardiolipin-specific phospholipase: UCRNP2_5811.
Monolysocardiolipin => Cardiolipin. Acyl-CoA + Monolysocardiolipin <=> CoA + Cardiolipin (R09037, EC 2.3.1.-). Catalysed by monolysocardiolipin acyltransferase: UCRNP2_2970.
CDP-diacylglycerol => 1-Phosphatidyl-D-myo-inositol. CDP-diacylglycerol + myo-Inositol <=> CMP + 1-Phosphatidyl-D-myo-inositol (R01802, EC 2.7.8.11). Catalysed by CDP-diacylglycerol--inositol 3-phosphatidyltransferase: UCRNP2_3636.
1-Acylglycerophosphoinositol => 1-Phosphatidyl-D-myo-inositol. Acyl-CoA + 1-Acylglycerophosphoinositol <=> CoA + 1-Phosphatidyl-D-myo-inositol (R09034, EC 2.3.1.-). Catalysed by lysophospholipid acyltransferase: UCRNP2_6951.
1-Acyl-sn-glycero-3-phosphoserine => Phosphatidylserine. Acyl-CoA + 1-Acyl-sn-glycero-3-phosphoserine <=> CoA + Phosphatidylserine (R09035, EC 2.3.1.-). Catalysed by lysophospholipid acyltransferase: UCRNP2_6951.
1-Acyl-sn-glycero-3-phosphoglycerol => Phosphatidylglycerol. Acyl-CoA + 1-Acyl-sn-glycero-3-phosphoglycerol <=> CoA + Phosphatidylglycerol (R09036, EC 2.3.1.-). Catalysed by lysophospholipid acyltransferase: UCRNP2_6951.

## Other genes on the map
UCRNP2_7424: putative lysophospholipase plb2 protein [K13333; EC 3.1.1.5]
UCRNP2_2934: putative lysophospholipase plb1 protein [K13333; EC 3.1.1.5]

Name of this pathway: Glycerophospholipid metabolism - Neofusicoccum parvum
KEGG pathway npa00564
Class: Metabolism > Lipid metabolism

## Modules complete in this genome
Phosphatidylcholine (PC) biosynthesis, PE => PC (M00091)
Phosphatidylethanolamine (PE) biosynthesis, ethanolamine => PE (M00092)
Phosphatidylethanolamine (PE) biosynthesis, PA => PS => PE (M00093)
